One subsystem of EMBL GEMs Treponema caldarium DSM 7334, a genome-scale metabolic model of Treponema caldarium DSM 7334: 7 reactions and 3 genes.
The model file names no subsystems; reactions are grouped by the subsystem or pathway that their identifiers have in BiGG, VMH, KEGG or MetaCyc, so a group may be only a fragment of its pathway.

reaction | equation | compartment | EC | gene rule | PMID
Acyl Carrier Protein Synthase | CoA + H2O => 2 H+ + Pantetheine 4'-phosphate + Adenosine 3',5'-bisphosphate | cytosol | 3.6.1.- | WP_052296373.1 | -
Hydroxymethylpyrimidine kinase (CTP) | 4-Amino-5-hydroxymethyl-2-methylpyrimidine + CTP => 4-Amino-2-methyl-5-phosphomethylpyrimidine + CDP + H+ | cytosol | - | WP_013967651.1 | -
Hydroxymethylpyrimidine kinase (UTP) | 4-Amino-5-hydroxymethyl-2-methylpyrimidine + UTP => 4-Amino-2-methyl-5-phosphomethylpyrimidine + H+ + UDP | cytosol | - | WP_013967651.1 | -
Hydroxymethylpyrimidine kinase (GTP) | 4-Amino-5-hydroxymethyl-2-methylpyrimidine + GTP => 4-Amino-2-methyl-5-phosphomethylpyrimidine + GDP + H+ | cytosol | - | WP_013967651.1 | -
2C-methyl-D-erythritol 2,4 cyclodiphosphate dehydratase | 2-C-methyl-D-erythritol 2,4-cyclodiphosphate + H+ + Ferredoxin (reduced form 4:2) => 1-hydroxy-2-methyl-2-(E)-butenyl 4-diphosphate + H2O + Ferredoxin (oxidized form 4:2) | cytosol | - | WP_013968951.1 | -
5,10-methylenetetrahydrofolate reductase (FADH2) | FADH2 + H+ + 5,10-Methylenetetrahydrofolate => 5-Methyltetrahydrofolate + FAD | cytosol | 1.7.99.5 | - | -
Phosphopantothenate-cysteine ligase | D-4'-Phosphopantothenate + CTP + L-Cysteine => N-((R)-4-Phosphopantothenoyl)-L-cysteine + CDP + H+ + Phosphate | cytosol | 6.3.2.5 | - | -

Genes: WP_052296373.1, WP_013967651.1, WP_013968951.1

Subsystem: Vitamins and Cofactor Biosynthesis